mTOR signaling pathway - Cotesia typhae
KEGG pathway ctyp04150
Organism: Cotesia typhae (Eukaryotes > Animals > Insects > Hymenoptera)
Genes are placed on KEGG's reference pathway by orthology. The organism may not use every step.
Only part of this genome's gene assignments is listed here.
Class: Environmental Information Processing > Signal transduction

[Interactions and regulation (reference wiring, genes placed by orthology)]
* Mio group (Mio, Nup44a, Wdr24, Wdr59, Sec13) inhibits Iml1/Nprl2/Nprl3.
* Iml1/Nprl2/Nprl3 inhibits Raga-b.
* Raga-b binds Ragc-d.
* AMP activates Ampkalpha.
* Ampkalpha activates the complex of Tsc1/Gig + Tbc1d7 by phosphorylation.
* Ampkalpha inhibits Tor by phosphorylation.
* The complex of Tsc1/Gig + Tbc1d7 inhibits Rheb.
* Rheb activates Tor.
* Tor binds Lst8, Raptor and Tti1.
* Tor activates Clip-190, Lpin and 141531640 [RPS6KB]/141531833 [RPS6KB] by phosphorylation.
* Tor inhibits Atg1 by phosphorylation.
* 141531640 [RPS6KB]/141531833 [RPS6KB] activates Eif4b and Rps6 by phosphorylation.
* The complex of Lkb1 + Mo25 activates Ampkalpha by phosphorylation.
* Vha55 group (Vha55, Vha44, Vha36-1, Vha26, Vha14-1, Vha13, Vhasfd, 141534134 [ATPeV1A], 141536480 [ATPeV1A]) activates Lamtor1 group (Lamtor1, Lamtor2, Lamtor3, Lamtor4).
* Lamtor1 group activates the complex of Raga-b + Ragc-d.
* The complex of Raga-b + Ragc-d activates Tor.
* 141538562 [FLCN] activates the complex of Raga-b + Ragc-d.
* Skp2 inhibits Raga-b by ubiquitination.
* Wg group (Wg, 141538574 [WNT4], 141527951 [WNT7], 141536436 [WNT11]) activates the complex of Fz/Fz2 + Arr.
* The complex of Fz/Fz2 + Arr activates Dsh.
* Dsh inhibits 141536649 [GSK3B].
* 141536649 [GSK3B] activates the complex of Tsc1/Gig + Tbc1d7 by phosphorylation.
* Fz/Fz2 binds Arr.
* Drk activates Sos.
* Sos activates Ras85d.
* Ras85d activates Raf.
* Raf activates Dsor1 by phosphorylation.
* Dsor1 activates Rl by phosphorylation.
* Rl activates 141533889 [RPS6KA] by phosphorylation.
* Rl inhibits the complex of Tsc1/Gig + Tbc1d7 by phosphorylation.
* 141533889 [RPS6KA] inhibits the complex of Tsc1/Gig + Tbc1d7 by phosphorylation.
* Pten inhibits Phosphatidylinositol-3,4,5-trisphosphate by phosphorylation.
* Phosphatidylinositol-3,4,5-trisphosphate activates Pdk1.
* Pdk1 activates Akt by phosphorylation.
* Akt inhibits the complex of Tsc1/Gig + Tbc1d7 by phosphorylation.
* Pi3k92e activates Phosphatidylinositol-3,4,5-trisphosphate.
* Pi3k92e activates Tor by phosphorylation.
* Tor binds Rictor.
* Tor activates Rho1 and Pkc53e by phosphorylation.
* Rictor binds Sin1.

[Genes]
* 141538574: wingless-type MMTV integration site family, member 4 [K00408]
* 141527951: wingless-type MMTV integration site family, member 7 [K00572]
* Pi3k92e (141529557): (RefSeq) phosphatidylinositol 3-kinase 92E [K00922; EC 2.7.1.153]
* Pten (141527768): (RefSeq) phosphatase and tensin-like protein isoform X1 [K01110; EC 3.1.3.16, 3.1.3.48, 3.1.3.67]
* 141536436: wingless-type MMTV integration site family, member 11 [K01384]
* Vhasfd (141535633): V-type H+-transporting ATPase subunit H [K02144]
* 141534134: V-type proton ATPase catalytic subunit A [K02145; EC 7.1.2.2]
* 141536480: V-type proton ATPase catalytic subunit A-like [K02145; EC 7.1.2.2]
* Vha55 (141533297): (RefSeq) V-type proton ATPase subunit Vha55 [K02147]
* Vha44 (141527879): V-type H+-transporting ATPase subunit C [K02148]
* Vha36-1 (141536056): V-type H+-transporting ATPase subunit D [K02149]
* Vha26 (141532627): V-type H+-transporting ATPase subunit E [K02150]
* Vha14-1 (141537344): V-type H+-transporting ATPase subunit F [K02151]
* Vha13 (141530182): V-type H+-transporting ATPase subunit G [K02152]
* Dsh (141529032): segment polarity protein dishevelled [K02353]
* Fz2 (141535099): frizzled 5/8 [K02375]
* Fz (141535647): frizzled 1/7 [K02432]
* Pkc53e (141536787): (RefSeq) protein C kinase 53E isoform X1 [K02677; EC 2.7.11.13]
* Rps6 (141532463): small subunit ribosomal protein S6e [K02991]
* Arr (141533211): (RefSeq) low-density lipoprotein receptor-related protein 6 [K03068]
* 141536649: glycogen synthase kinase-3 beta isoform X1 [K03083; EC 2.7.11.26]
* Sos (141526063): son of sevenless [K03099]
* Wg (141538365): wingless-type MMTV integration site family, member 1 [K03209]
* Eif4b (141531065): translation initiation factor 4B [K03258]
* Eif4e4 (141530359): translation initiation factor 4E [K03259]
* 141530556: translation initiation factor 4E [K03259]
* Skp2 (141534332): F-box and leucine-rich repeat protein 1 (S-phase kinase-associated protein 2) [K03875]
* Drk (141527772): (RefSeq) growth factor receptor-bound protein 2 drk [K04364]
* Raf (141532153): (RefSeq) serine/threonine kinase raf oncogene [K04365; EC 2.7.11.1]
* Dsor1 (141532628): (RefSeq) mitogen-activated protein kinase kinase 1 [K04368; EC 2.7.12.2]
* Lamtor3 (141536531): ragulator complex protein LAMTOR3 [K04370]
* Rl (141530262): (RefSeq) mitogen-activated protein kinase rl [K04371; EC 2.7.11.24]
* 141533889: ribosomal protein S6 kinase 2 beta isoform X1 [K04373; EC 2.7.11.1]
* Akt (141527822): (RefSeq) AKT serine/threonine protein kinase isoform X1 [K04456; EC 2.7.11.1]
* Rho1 (141526898): (RefSeq) ras-like GTP-binding protein Rho1 isoform X1 [K04513]
* Ilp-2 (141528146): insulin [K04526]
* 141531640: ribosomal protein S6 kinase beta-1 [K04688; EC 2.7.11.1]
* 141531833: ribosomal protein S6 kinase beta-1 [K04688; EC 2.7.11.1]
* Pdk1 (141524582): (RefSeq) phosphoinositide-dependent kinase 1 isoform X1 [K06276; EC 2.7.11.1]
* Ampkalpha (141529683): (RefSeq) AMP-activated protein kinase alpha subunit [K07198; EC 2.7.11.31]
* Tor (141530204): (RefSeq) serine/threonine-protein kinase Tor [K07203; EC 2.7.11.1]
* Raptor (141527246): (RefSeq) regulatory associated protein of MTOR complex 1 isoform X1 [K07204]
* Tsc1 (141528619): tuberous sclerosis 1 [K07206]
* Gig (141526914): tuberous sclerosis 2 [K07207]
* Rheb (141525611): Ras homolog enriched in brain [K07208]
* Lkb1 (141534474): (RefSeq) lkb1/serine/threonine kinase 11 [K07298; EC 2.7.11.1]
* Ras85d (141527168): (RefSeq) ras-like protein 1 [K07827]
* Lst8 (141524528): (RefSeq) MTOR associated protein, LST8 [K08266]
* Rictor (141526217): (RefSeq) rapamycin-insensitive companion of Tor [K08267]
* Atg1 (141531759): (RefSeq) serine/threonine-protein kinase unc-51-like protein Atg1 [K08269; EC 2.7.11.1]
* Mo25 (141536535): calcium binding protein 39 [K08272]
* 141538562: folliculin [K09594]
* Clip-190 (141531756): CAP-Gly domain-containing linker protein 1 [K10421]
* Mnd (141526358): solute carrier family 7 (L-type amino acid transporter), member 5 [K13780]
* 141537342: solute carrier family 7 (L-type amino acid transporter), member 5 [K13780]
* Sec13 (141530638): (RefSeq) nuclear pore and COPII coat complex component secretory 13 [K14004]
* Nup44a (141535926): (RefSeq) nuclear pore complex protein Nup44A [K14299]
* Lpin (141525020): (RefSeq) phosphatidate phosphatase LPIN isoform X1 [K15728; EC 3.1.3.4]
* Raga-b (141530195): Ras-related GTP-binding protein A/B [K16185]
* Ragc-d (141534753): Ras-related GTP-binding protein C/D [K16186]
* Tbc1d7 (141524305): (RefSeq) TBC1 domain family member 7 isoform X1 [K20396]
* Lamtor1 (141526344): ragulator complex protein LAMTOR1 [K20397]
* Lamtor2 (141527676): ragulator complex protein LAMTOR2 [K20398]
* Lamtor4 (141529255): ragulator complex protein LAMTOR4 [K20399]
* Tti1 (141530780): TELO2-interacting protein 1 [K20403]
* Iml1 (141536766): (RefSeq) GATOR complex protein Iml1 isoform X1 [K20404]
* Nprl2 (141531773): (RefSeq) nitrogen permease regulator-like 2 [K20405]
* Nprl3 (141536424): (RefSeq) GATOR complex protein Nprl3 [K20406]
* Mio (141530157): (RefSeq) GATOR complex protein mio [K20407]
* Wdr24 (141530158): (RefSeq) WD repeat domain 24 [K20408]
* Wdr59 (141528039): (RefSeq) LOW QUALITY PROTEIN: WD repeat domain 59 [K20409]
* Sin1 (141536426): (RefSeq) SAPK-interacting protein 1 isoform X1 [K20410]
